A KEGG organism pathway
Organism: Pseudomyxococcus hansupus (Prokaryotes > Bacteria > Myxococcota > Pseudomyxococcus)
The steps and any description are KEGG's general ones. This genome's genes are matched to them by orthology.
Only part of this genome's gene assignments is listed here.

## Reactions
* L-Cysteine => 3-Sulfino-L-alanine. L-Cysteine + Oxygen <=> 3-Sulfino-L-alanine (R00893, EC 1.13.11.20). Catalysed by cysteine dioxygenase: A176_007033.
* Taurine => 5-L-Glutamyl-taurine. (5-L-Glutamyl)-peptide + Taurine <=> Peptide + 5-L-Glutamyl-taurine (R01687, EC 2.3.2.2). Catalysed by gamma-glutamyltranspeptidase / glutathione hydrolase: A176_005620.
* L-Alanine <=> Pyruvate. L-Alanine + NAD+ + H2O <=> Pyruvate + Ammonia + NADH + H+ (R00396, EC 1.4.1.1). Catalysed by alanine dehydrogenase: A176_002758; alanine dehydrogenase: A176_007064.

The pathway described above: Taurine and hypotaurine metabolism - Pseudomyxococcus hansupus
KEGG pathway mym00430
Class: Metabolism > Metabolism of other amino acids
